phaeogem Aureococcus anophagefferens: 3-dehydroquinate biosynthesis II (archaea)
Organism: Aureococcus anophagefferens
3 reactions and 6 genes.

1. L-Aspartate-4-semialdehyde:NADP+ oxidoreductase (phosphorylating) (ASPARTATE-SEMIALDEHYDE-DEHYDROGENASE-RXN)
   L-aspartate 4-semialdehyde + phosphate + NADP+ <=> L-aspartyl-4-phosphate + NADPH + H+  (cytosol)
   Genes: (EGB05362) or (EGB06105)

2. ATP:L-aspartate 4-phosphotransferase (ASPARTATEKIN-RXN)
   L-aspartate + ATP => L-aspartyl-4-phosphate + ADP  (cytosol)
   Genes: (EGB10467) or (EGB05115) or (EGB08471)

3. 2-amino-3,7-dideoxy-D-threo-hept-6-ulosonate dehydrogenase (cyclyzing) (RXN-10032)
   2-amino-3,7-dideoxy-D-threo-hept-6-ulosonate + H2O + NAD+ => 3-dehydroquinate + ammonium + NADH + H+  (cytosol)
   Genes: EGB09683